Pathway: Glycosaminoglycan degradation - Candidozyma auris
KEGG pathway caur00531
Organism: Candidozyma auris (Eukaryotes > Fungi > Ascomycetes > Pichiomycetes)
Derived from the reference map by orthology, which does not show that the pathway is active here.
Class: Metabolism > Glycan biosynthesis and metabolism

Reactions
  (GlcA)1 (GlcNAc)2 <=> (GlcA)1 (GlcNAc)1. G00711 + H2O <=> G10008 + N-Acetyl-D-glucosamine (R10831, EC 3.2.1.52). Catalysed by beta-N-acetylhexosaminidase: CJI96_0000513.
